Carbohydrate-active enzymes of one genome, by CAZy family (locus or protein name [GenBank protein]).
Glycoside Hydrolases (GH) in 49 proteins; GlycosylTransferases (GT) in 41 proteins; Carbohydrate Esterases (CE) in 4 proteins; Carbohydrate-Binding Modules (CBM) in 8 proteins

GH1 (3): DEF50_11215 [AWJ00053.1]; DEF50_10360 [AWJ02564.1]; DEF50_16125 [AWJ00917.1]
GH2 (3): DEF50_03170 [AWI98706.1]; DEF50_12695 [AWJ00300.1]; DEF50_21845 (LacZ) [AWJ01905.1]
GH3 (2): DEF50_05755 [AWI99128.1]; DEF50_24715 [AWJ02411.1]
GH4 (3): DEF50_02520 [AWI98591.1]; DEF50_18490 [AWJ01326.1]; DEF50_15920 [AWJ00879.1]
GH8 (1): DEF50_15050 [AWJ00721.1]
GH13 (4): DEF50_01355 [AWI98390.1]; DEF50_04700 [AWI98948.1]; DEF50_19155 (TreC) [AWJ01446.1]; DEF50_15280 [AWJ00765.1]
GH23 (4): DEF50_05395 [AWI99066.1]; DEF50_09600 [AWI99782.1]; DEF50_11545 [AWJ00114.1]; DEF50_19690 [AWJ02627.1]
GH23+CBM50+CBM50 (1): DEF50_20850 [AWJ01739.1]
GH24 (1): DEF50_03435 [AWI98751.1]
GH25 (1): DEF50_24890 [AWJ02439.1]
GH31 (2): DEF50_15755 [AWJ00851.1]; DEF50_16925 [AWJ01052.1]
GH32 (1): DEF50_11595 [AWJ00123.1]
GH36 (1): DEF50_11585 [AWJ00121.1]
GH37 (2): DEF50_05375 (TreA) [AWI99062.1]; DEF50_14980 (TreF) [AWJ00709.1]
GH38 (1): DEF50_07880 [AWI99493.1]
GH63 (1): DEF50_12715 [AWJ00304.1]
GH65 (1): DEF50_04665 [AWI98942.1]
GH73 (1): DEF50_05885 (FlgJ) [AWI99154.1]
GH77 (1): DEF50_14455 [AWJ00611.1]
GH102 (1): DEF50_10860 [AWI99997.1]
GH103 (1): DEF50_10270 [AWI99890.1]
GH104 (4): DEF50_00070 [AWI98172.1]; DEF50_00735 [AWI98291.1]; DEF50_17230 [AWJ01109.1]; DEF50_21335 [AWJ01815.1]
GH186 (2): DEF50_06055 (MdoG) [AWJ02529.1]; DEF50_04350 (MdoD) [AWI98892.1]
GHnc (4): DEF50_15275 [AWJ00764.1]; DEF50_26370 [AWJ02860.1]; DEF50_26285 [AWJ02845.1]; DEF50_05805 [AWI99138.1]
GT2 (9): DEF50_00325 [AWI98219.1]; DEF50_00305 [AWI98215.1]; DEF50_06050 [AWI99185.1]; DEF50_25770 [AWJ02767.1]; DEF50_15595 [AWJ00821.1]; DEF50_21930 [AWJ01920.1]; DEF50_15540 [AWJ00814.1]; DEF50_24065 [AWJ02292.1]; DEF50_15060 (BcsA) [AWJ00723.1]
GT4 (6): DEF50_00315 (WcaC) [AWI98217.1]; DEF50_00415 [AWI98236.1]; DEF50_00380 (WcaL) [AWI98230.1]; DEF50_00350 (WcaI) [AWI98224.1]; DEF50_00450 [AWI98243.1]; DEF50_15625 [AWJ00827.1]
GT5 (1): DEF50_14515 [AWJ00623.1]
GT8 (3): DEF50_15610 [AWJ00824.1]; DEF50_15600 [AWJ00822.1]; DEF50_15615 [AWJ00825.1]
GT9 (3): DEF50_15580 [AWJ00818.1]; DEF50_15585 [AWJ00819.1]; DEF50_15630 [AWJ00828.1]
GT19 (1): DEF50_20700 [AWJ01716.1]
GT20 (1): DEF50_01610 [AWI98433.1]
GT26 (1): DEF50_16500 [AWJ00982.1]
GT28 (1): DEF50_20235 (MurG) [AWJ01628.1]
GT30 (1): DEF50_15635 [AWJ00829.1]
GT35 (2): DEF50_14510 [AWJ00622.1]; DEF50_14460 [AWJ00612.1]
GT51 (4): DEF50_09400 [AWI99743.1]; DEF50_13375 [AWJ00423.1]; DEF50_20525 (MrcB) [AWJ01682.1]; DEF50_14335 [AWJ00591.1]
GT56 (1): DEF50_16490 [AWJ00980.1]
GT83 (1): DEF50_24050 [AWJ02289.1]
GT119 (2): DEF50_08415 [AWI99571.1]; DEF50_20230 [AWJ01627.1]
GT120 (1): DEF50_16495 [AWJ00981.1]
GT121 (1): DEF50_15590 [AWJ00820.1]
GT122 (2): DEF50_23285 [AWJ02148.1]; DEF50_00410 (WzY) [AWI98235.1]
CE8 (1): DEF50_07660 [AWI99457.1]
CE9 (2): DEF50_13005 (NagA) [AWJ00355.1]; DEF50_08195 [AWI99541.1]
CE11 (1): DEF50_20265 (LpxC) [AWJ01634.1]
CBM34+GH13 (1): DEF50_22155 [AWJ01958.1]
CBM48+GH13 (2): DEF50_14530 [AWJ00626.1]; DEF50_14525 [AWJ00625.1]
CBM50 (4): DEF50_11105 [AWJ00036.1]; DEF50_10090 [AWI99860.1]; DEF50_01820 [AWI98469.1]; DEF50_10495 [AWI99928.1]

The entry described above is Escherichia coli H9Ecoli.